# Phytohormone action > signalling peptides > CRP (cysteine-rich-peptide) category > RALF/RALFL-peptide activity

Organism: Vaccinium macrocarpon
Source: MapMan bin assignment (PLAZA 5.0)

Phytohormone action > signalling peptides > CRP (cysteine-rich-peptide) category > RALF/RALFL-peptide activity > RALF/RALFL-precursor polypeptide (3):
vmacro00435, vmacro02470, vmacro02469

Phytohormone action > signalling peptides > CRP (cysteine-rich-peptide) category > RALF/RALFL-peptide activity > RALF-peptide receptor (CrRLK1L) (16):
- vmacro00434
- vmacro03133
- vmacro05624
- vmacro05645
- vmacro05647
- vmacro05648
- vmacro05700
- vmacro05701
- vmacro07261
- vmacro08046
- vmacro09818
- vmacro11821
- vmacro15573
- vmacro15574
- vmacro17457
- vmacro19261

Phytohormone action > signalling peptides > CRP (cysteine-rich-peptide) category > RALF/RALFL-peptide activity > receptor CrRLK1L chaperone (LLG) (1):
vmacro11639

Identifier: 11.10.2.4
Parent bin: Phytohormone action > signalling peptides > CRP (cysteine-rich-peptide) category
Child terms with annotated genes: Phytohormone action > signalling peptides > CRP (cysteine-rich-peptide) category > RALF/RALFL-peptide activity > RALF/RALFL-precursor polypeptide (3); Phytohormone action > signalling peptides > CRP (cysteine-rich-peptide) category > RALF/RALFL-peptide activity > RALF-peptide receptor (CrRLK1L) (16); Phytohormone action > signalling peptides > CRP (cysteine-rich-peptide) category > RALF/RALFL-peptide activity > receptor CrRLK1L chaperone (LLG) (1)
